Chorismate biosynthesis in Kribbella antiqua

Class: Metabolic intermediate biosynthesis. Proteins placed by automatic annotation (unreviewed entries).

Sub-pathway: chorismate from D-erythrose 4-phosphate and phosphoenolpyruvate
Step 1 of 7: 3-deoxy-7-phosphoheptulonate synthase (EC 2.5.1.54). Genes: EV646_1011168 (A0A4R2J1S4), EV646_101945 (A0A4R2J7J2)
  D-erythrose 4-phosphate + phosphoenolpyruvate + H2O = 7-phospho-2-dehydro-3-deoxy-D-arabino-heptonate + phosphate [RHEA:14717]
Step 2 of 7: 3-dehydroquinate synthase (EC 4.2.3.4). Genes: aroB (EV646_102667, A0A4R2IXV6)
  7-phospho-2-dehydro-3-deoxy-D-arabino-heptonate = 3-dehydroquinate + phosphate [RHEA:21968]
Step 3 of 7: 3-dehydroquinate dehydratase (EC 4.2.1.10). Genes: aroQ (EV646_102660, A0A4R2J1B4)
  3-dehydroquinate = 3-dehydroshikimate + H2O [RHEA:21096]
Step 4 of 7: shikimate dehydrogenase (NADP(+)) (EC 1.1.1.25). Genes: aroE (EV646_102452, A0A4R2J0Z7)
  shikimate + NADP(+) = 3-dehydroshikimate + NADPH + H(+) [RHEA:17737]
Step 5 of 7: shikimate kinase (EC 2.7.1.71). Genes: aroK (EV646_102668, A0A4R2IYK2)
  shikimate + ATP = 3-phosphoshikimate + ADP + H(+) [RHEA:13121]
Step 6 of 7: 3-phosphoshikimate 1-carboxyvinyltransferase (EC 2.5.1.19). Genes: aroA (EV646_108267, A0A4R2IL00)
  3-phosphoshikimate + phosphoenolpyruvate = 5-O-(1-carboxyvinyl)-3-phosphoshikimate + phosphate [RHEA:21256]
Step 7 of 7: chorismate synthase (EC 4.2.3.5). Genes: aroC (EV646_102669, A0A4R2J621)
  5-O-(1-carboxyvinyl)-3-phosphoshikimate = chorismate + phosphate [RHEA:21020]
